One subsystem of EMBL GEMs Sulfurimonas autotrophica DSM 16294, a genome-scale metabolic model of Sulfurimonas autotrophica DSM 16294: 52 reactions and 2 genes.
The model file names no subsystems; reactions are grouped by the subsystem or pathway that their identifiers have in BiGG, VMH, KEGG or MetaCyc, so a group may be only a fragment of its pathway.

1. Acetate transport via diffusion (extracellular to periplasm)
   Acetate [extracellular space] ⇌ Acetate [periplasm]
   Genes: WP_013326587.1 or WP_013327073.1

2. D-alanyl-D-alanine (DalaDala) transport via diffusion (extracellular to periplasm)
   D-Alanyl-D-alanine [extracellular space] ⇌ D-Alanyl-D-alanine [periplasm]

3. L-asparagine transport via diffusion (extracellular to periplasm)
   L-Asparagine [extracellular space] ⇌ L-Asparagine [periplasm]

4. Arsenite transport via diffusion (extracellular to periplasm)
   Arsenite [extracellular space] ⇌ Arsenite [periplasm]

5. Butyrate transport via diffusion (extracellular to periplasm)
   Butyrate (n-C4:0) [extracellular space] ⇌ Butyrate (n-C4:0) [periplasm]
   Genes: WP_013326587.1 or WP_013327073.1

6. Calcium (Ca+2) transport via diffusion (extracellular to periplasm), EC 3.6.3.8
   Calcium [extracellular space] ⇌ Calcium [periplasm]
   Genes: WP_013326587.1 or WP_013327073.1

7. Cadmium (Cd+2) transport via diffusion (extracellular to periplasm)
   Cadmium [extracellular space] ⇌ Cadmium [periplasm]
   Genes: WP_013326587.1 or WP_013327073.1

8. Chloride (Cl-1) transport via diffusion (extracellular to periplasm)
   Chloride [extracellular space] ⇌ Chloride [periplasm]
   Genes: WP_013326587.1 or WP_013327073.1

9. CO2 transport via diffusion (extracellular to periplasm)
   CO2 [extracellular space] ⇌ CO2 [periplasm]
   Genes: WP_013326587.1 or WP_013327073.1

10. Cobalt (Co+2) transport via diffusion (extracellular to periplasm)
   Co2+ [extracellular space] ⇌ Co2+ [periplasm]
   Genes: WP_013326587.1 or WP_013327073.1

11. Copper (Cu+2) transport via diffusion (extracellular to periplasm)
   Cu2+ [extracellular space] ⇌ Cu2+ [periplasm]
   Genes: WP_013326587.1 or WP_013327073.1

12. D-Alanine transport via diffusion (extracellular to periplasm)
   D-Alanine [extracellular space] ⇌ D-Alanine [periplasm]

13. Decanoate transport via diffusion (extracellular to periplasm)
   Decanoate (n-C10:0) [extracellular space] ⇌ Decanoate (n-C10:0) [periplasm]

14. Ethanol transport via diffusion (extracellular to periplasm)
   Ethanol [extracellular space] ⇌ Ethanol [periplasm]
   Genes: WP_013326587.1 or WP_013327073.1

15. Iron (II) transport via diffusion (extracellular to periplasm)
   Fe2+ [extracellular space] ⇌ Fe2+ [periplasm]
   Genes: WP_013326587.1 or WP_013327073.1

16. Formate transport via diffusion (extracellular to periplasm)
   Formate [extracellular space] ⇌ Formate [periplasm]
   Genes: WP_013326587.1 or WP_013327073.1

17. Glycero-3-phosphoethanolamine transport via diffusion (extracellular to periplasm)
   Sn-Glycero-3-phosphoethanolamine [extracellular space] ⇌ Sn-Glycero-3-phosphoethanolamine [periplasm]

18. Glycerophoglycerol transport via diffusion (extracellular to periplasm)
   Glycerophosphoglycerol [extracellular space] ⇌ Glycerophosphoglycerol [periplasm]

19. D-glucuronat transport via diffusion (extracellular to periplasm)
   D-Glucuronate [extracellular space] ⇌ D-Glucuronate [periplasm]
   Genes: WP_013326587.1 or WP_013327073.1

20. L-glutamate transport via diffusion (extracellular to periplasm)
   L-Glutamate [extracellular space] ⇌ L-Glutamate [periplasm]

21. Glycerol transport via diffusion (extracellular to periplasm)
   Glycerol [extracellular space] ⇌ Glycerol [periplasm]
   Genes: WP_013326587.1 or WP_013327073.1

22. H2O transport via diffusion (extracellular to periplasm)
   H2O [extracellular space] ⇌ H2O [periplasm]
   Genes: WP_013326587.1 or WP_013327073.1 (can also be spontaneous)

23. H2s transport via diffusion (extracellular to periplasm)
   Hydrogen sulfide [extracellular space] ⇌ Hydrogen sulfide [periplasm]

24. Hydrogen transport via diffusion (extracellular to periplasm)
   H2 [extracellular space] ⇌ H2 [periplasm]
   Genes: WP_013326587.1 or WP_013327073.1

25. Proton transport via diffusion (extracellular to periplasm)
   H+ [extracellular space] ⇌ H+ [periplasm]
   Genes: WP_013326587.1 or WP_013327073.1

26. Hexanoate transport via diffusion (extracellular to periplasm)
   Hexanoate (n-C6:0) [extracellular space] ⇌ Hexanoate (n-C6:0) [periplasm]

27. Hypoxanthine transport via diffusion (extracellular to periplasm)
   Hypoxanthine [extracellular space] ⇌ Hypoxanthine [periplasm]
   Genes: WP_013326587.1 or WP_013327073.1

28. L-isoleucine transport via diffusion (extracellular to periplasm)
   L-Isoleucine [extracellular space] ⇌ L-Isoleucine [periplasm]
   Genes: WP_013326587.1 or WP_013327073.1

29. Potassium transport via diffusion (extracellular to periplasm)
   Potassium [extracellular space] ⇌ Potassium [periplasm]
   Genes: WP_013326587.1 or WP_013327073.1

30. L-leucine transport via diffusion (extracellular to periplasm)
   L-Leucine [extracellular space] ⇌ L-Leucine [periplasm]
   Genes: WP_013326587.1 or WP_013327073.1

31. Melibiose transport via diffusion (extracellular to periplasm)
   Melibiose [extracellular space] ⇌ Melibiose [periplasm]

32. Methanol transport via diffusion (extracellular to periplasm)
   Methanol [extracellular space] ⇌ Methanol [periplasm]
   Genes: WP_013326587.1 or WP_013327073.1

33. Magnesium (Mg+2) transport via diffusion (extracellular to periplasm)
   Magnesium [extracellular space] ⇌ Magnesium [periplasm]
   Genes: WP_013326587.1 or WP_013327073.1

34. Manganese (Mn+2) transport via diffusion (extracellular to periplasm)
   Mn2+ [extracellular space] ⇌ Mn2+ [periplasm]
   Genes: WP_013326587.1 or WP_013327073.1

35. Molybdate transport via diffusion (extracellular to periplasm)
   Molybdate [extracellular space] ⇌ Molybdate [periplasm]
   Genes: WP_013326587.1 or WP_013327073.1

36. Sodium transport via diffusion (extracellular to periplasm)
   Sodium [extracellular space] ⇌ Sodium [periplasm]
   Genes: WP_013326587.1 or WP_013327073.1

37. Ammonia transport via diffusion (extracellular to periplasm)
   Ammonium [extracellular space] ⇌ Ammonium [periplasm]
   Genes: WP_013326587.1 or WP_013327073.1 (can also be spontaneous)

38. Nickel transport via diffusion (extracellular to periplasm)
   Nickel [extracellular space] ⇌ Nickel [periplasm]
   Genes: WP_013326587.1 or WP_013327073.1

39. Nitrite transport via diffusion (extracellular to periplasm)
   Nitrite [extracellular space] ⇌ Nitrite [periplasm]
   Genes: WP_013326587.1 or WP_013327073.1

40. Nitrate transport via diffusion (extracellular to periplasm)
   Nitrate [extracellular space] ⇌ Nitrate [periplasm]
   Genes: WP_013326587.1 or WP_013327073.1

41. Octanoate transport via diffusion (extracellular to periplasm)
   Octanoate (n-C8:0) [extracellular space] ⇌ Octanoate (n-C8:0) [periplasm]

42. Phosphate transport via diffusion (extracellular to periplasm)
   Phosphate [extracellular space] ⇌ Phosphate [periplasm]
   Genes: WP_013326587.1 or WP_013327073.1

43. Propionate transport via diffusion
   Propionate (n-C3:0) [extracellular space] ⇌ Propionate (n-C3:0) [periplasm]
   Genes: WP_013326587.1 or WP_013327073.1

44. L-Prolinylglycine transport via diffusion (extracellular to periplasm)
   L-Prolinylglycine [extracellular space] ⇌ L-Prolinylglycine [periplasm]

45. Putrescine transport via diffusion (extracellular to periplasm)
   Putrescine [extracellular space] ⇌ Putrescine [periplasm]

46. Pyruvate transport via diffusion (extracellular to periplasm)
   Pyruvate [extracellular space] ⇌ Pyruvate [periplasm]
   Genes: WP_013326587.1 or WP_013327073.1

47. Sulfite transport via diffusion (extracellular to periplasm)
   Sulfite [extracellular space] ⇌ Sulfite [periplasm]
   Genes: WP_013326587.1 or WP_013327073.1

48. Sulfate transport via diffusion (extracellular to periplasm)
   Sulfate [extracellular space] ⇌ Sulfate [periplasm]
   Genes: WP_013326587.1 or WP_013327073.1

49. Taurine transport via diffusion (extracellular to periplasm)
   Taurine [extracellular space] ⇌ Taurine [periplasm]
   Genes: WP_013326587.1 or WP_013327073.1

50. Thiosulfate transport via diffusion (extracellular to periplasm)
   Thiosulfate [extracellular space] ⇌ Thiosulfate [periplasm]
   Genes: WP_013326587.1 or WP_013327073.1

51. L-valine transport via diffusion (extracellular to periplasm)
   L-Valine [extracellular space] ⇌ L-Valine [periplasm]
   Genes: WP_013326587.1 or WP_013327073.1

52. Zinc (Zn+2) transport via diffusion (extracellular to periplasm)
   Zinc [extracellular space] ⇌ Zinc [periplasm]
   Genes: WP_013326587.1 or WP_013327073.1

Subsystem: Transport, Outer Membrane Porin